A KEGG organism pathway
Organism: Paenibacillus cellulosilyticus (Prokaryotes > Bacteria > Bacilli > Paenibacillus)
Genes are placed on KEGG's reference pathway by orthology. The organism may not use every step.

## Reaction sequence 1 (genes listed for only part of it)
1) Palmitoyl-CoA => trans-Hexadec-2-enoyl-CoA. Reaction R01279. No gene is listed for this step.
2) trans-Hexadec-2-enoyl-CoA <=> (S)-3-Hydroxyhexadecanoyl-CoA. (S)-3-Hydroxyhexadecanoyl-CoA <=> trans-Hexadec-2-enoyl-CoA + H2O (R04738, EC 4.2.1.17). Catalysed by enoyl-CoA hydratase: HUB94_06720.
3) (S)-3-Hydroxyhexadecanoyl-CoA <=> 3-Oxopalmitoyl-CoA. (S)-3-Hydroxyhexadecanoyl-CoA + NAD+ <=> 3-Oxopalmitoyl-CoA + NADH + H+ (R04737, EC 1.1.1.35). Catalysed by 3-hydroxyacyl-CoA dehydrogenase: HUB94_28765; 3-hydroxyacyl-CoA dehydrogenase: HUB94_05670.
4) 3-Oxopalmitoyl-CoA <=> Tetradecanoyl-CoA + Acetyl-CoA. Tetradecanoyl-CoA + Acetyl-CoA <=> CoA + 3-Oxopalmitoyl-CoA (R03991, EC 2.3.1.16). Catalysed by acetyl-CoA acyltransferase: HUB94_05675.
5) Tetradecanoyl-CoA => trans-Tetradec-2-enoyl-CoA. Reaction R03990. No gene is listed for this step.
6) trans-Tetradec-2-enoyl-CoA <=> (S)-3-Hydroxytetradecanoyl-CoA. (S)-3-Hydroxytetradecanoyl-CoA <=> trans-Tetradec-2-enoyl-CoA + H2O (R04740, EC 4.2.1.17). Catalysed by enoyl-CoA hydratase: HUB94_06720.
7) (S)-3-Hydroxytetradecanoyl-CoA <=> 3-Oxotetradecanoyl-CoA. (S)-3-Hydroxytetradecanoyl-CoA + NAD+ <=> 3-Oxotetradecanoyl-CoA + NADH (R04739, EC 1.1.1.35). Catalysed by 3-hydroxyacyl-CoA dehydrogenase: HUB94_28765; 3-hydroxyacyl-CoA dehydrogenase: HUB94_05670.
8) 3-Oxotetradecanoyl-CoA <=> Lauroyl-CoA + Acetyl-CoA. Lauroyl-CoA + Acetyl-CoA <=> CoA + 3-Oxotetradecanoyl-CoA (R03858, EC 2.3.1.16). Catalysed by acetyl-CoA acyltransferase: HUB94_05675.
9) Lauroyl-CoA => 2-trans-Dodecenoyl-CoA. Reaction R03857. No gene is listed for this step.
10) 2-trans-Dodecenoyl-CoA <=> (S)-3-Hydroxydodecanoyl-CoA. (S)-3-Hydroxydodecanoyl-CoA <=> 2-trans-Dodecenoyl-CoA + H2O (R04170, EC 4.2.1.17). Catalysed by enoyl-CoA hydratase: HUB94_06720.
11) (S)-3-Hydroxydodecanoyl-CoA <=> 3-Oxododecanoyl-CoA. (S)-3-Hydroxydodecanoyl-CoA + NAD+ <=> 3-Oxododecanoyl-CoA + NADH + H+ (R04741, EC 1.1.1.35). Catalysed by 3-hydroxyacyl-CoA dehydrogenase: HUB94_28765; 3-hydroxyacyl-CoA dehydrogenase: HUB94_05670.
12) 3-Oxododecanoyl-CoA <=> Decanoyl-CoA + Acetyl-CoA. Decanoyl-CoA + Acetyl-CoA <=> CoA + 3-Oxododecanoyl-CoA (R04742, EC 2.3.1.16). Catalysed by acetyl-CoA acyltransferase: HUB94_05675.
13) Decanoyl-CoA => trans-Dec-2-enoyl-CoA. Reaction R04754. No gene is listed for this step.
14) trans-Dec-2-enoyl-CoA <=> (S)-Hydroxydecanoyl-CoA. (S)-Hydroxydecanoyl-CoA <=> trans-Dec-2-enoyl-CoA + H2O (R04744, EC 4.2.1.17). Catalysed by enoyl-CoA hydratase: HUB94_06720.
15) (S)-Hydroxydecanoyl-CoA <=> 3-Oxodecanoyl-CoA. (S)-Hydroxydecanoyl-CoA + NAD+ <=> 3-Oxodecanoyl-CoA + NADH + H+ (R04743, EC 1.1.1.35). Catalysed by 3-hydroxyacyl-CoA dehydrogenase: HUB94_28765; 3-hydroxyacyl-CoA dehydrogenase: HUB94_05670.
16) 3-Oxodecanoyl-CoA <=> Octanoyl-CoA + Acetyl-CoA. Octanoyl-CoA + Acetyl-CoA <=> CoA + 3-Oxodecanoyl-CoA (R03778, EC 2.3.1.16). Catalysed by acetyl-CoA acyltransferase: HUB94_05675.
17) Octanoyl-CoA => trans-Oct-2-enoyl-CoA. Reaction R03777. No gene is listed for this step.
18) trans-Oct-2-enoyl-CoA <=> (S)-3-Hydroxyoctanoyl-CoA. (S)-3-Hydroxyoctanoyl-CoA <=> trans-Oct-2-enoyl-CoA + H2O (R04746, EC 4.2.1.17). Catalysed by enoyl-CoA hydratase: HUB94_06720.
19) (S)-3-Hydroxyoctanoyl-CoA <=> 3-Oxooctanoyl-CoA. (S)-3-Hydroxyoctanoyl-CoA + NAD+ <=> 3-Oxooctanoyl-CoA + NADH + H+ (R04745, EC 1.1.1.35). Catalysed by 3-hydroxyacyl-CoA dehydrogenase: HUB94_28765; 3-hydroxyacyl-CoA dehydrogenase: HUB94_05670.
20) 3-Oxooctanoyl-CoA <=> Hexanoyl-CoA + Acetyl-CoA. Hexanoyl-CoA + Acetyl-CoA <=> CoA + 3-Oxooctanoyl-CoA (R04747, EC 2.3.1.16). Catalysed by acetyl-CoA acyltransferase: HUB94_05675.
21) Hexanoyl-CoA => trans-Hex-2-enoyl-CoA. Hexanoyl-CoA + FAD <=> trans-Hex-2-enoyl-CoA + FADH2 (R04751, EC 1.3.8.1). Catalysed by butyryl-CoA dehydrogenase: HUB94_17475.
22) trans-Hex-2-enoyl-CoA <=> (S)-Hydroxyhexanoyl-CoA. Reaction R04749. No gene is listed for this step.
23) (S)-Hydroxyhexanoyl-CoA <=> 3-Oxohexanoyl-CoA. (S)-Hydroxyhexanoyl-CoA + NAD+ <=> 3-Oxohexanoyl-CoA + NADH + H+ (R04748, EC 1.1.1.35). Catalysed by 3-hydroxyacyl-CoA dehydrogenase: HUB94_28765; 3-hydroxyacyl-CoA dehydrogenase: HUB94_05670.
24) 3-Oxohexanoyl-CoA <=> Butanoyl-CoA + Acetyl-CoA. Acetyl-CoA + Butanoyl-CoA <=> CoA + 3-Oxohexanoyl-CoA (R01177, EC 2.3.1.16, 2.3.1.9). Catalysed by acetyl-CoA C-acetyltransferase: HUB94_17470; acetyl-CoA acyltransferase: HUB94_05675.
25) Butanoyl-CoA => Crotonoyl-CoA. Butanoyl-CoA + FAD <=> FADH2 + Crotonoyl-CoA (R01175, EC 1.3.8.1). Catalysed by butyryl-CoA dehydrogenase: HUB94_17475.
26) Crotonoyl-CoA <=> (S)-3-Hydroxybutanoyl-CoA. (S)-3-Hydroxybutanoyl-CoA <=> Crotonoyl-CoA + H2O (R03026, EC 4.2.1.17). Catalysed by enoyl-CoA hydratase: HUB94_06720.
27) (S)-3-Hydroxybutanoyl-CoA <=> Acetoacetyl-CoA. (S)-3-Hydroxybutanoyl-CoA + NAD+ <=> Acetoacetyl-CoA + NADH + H+ (R01975, EC 1.1.1.35). Catalysed by 3-hydroxyacyl-CoA dehydrogenase: HUB94_28765; 3-hydroxyacyl-CoA dehydrogenase: HUB94_05670.
28) Acetoacetyl-CoA <=> Acetyl-CoA. 2 Acetyl-CoA <=> CoA + Acetoacetyl-CoA (R00238, EC 2.3.1.16, 2.3.1.9). Catalysed by acetyl-CoA C-acetyltransferase: HUB94_17470; acetyl-CoA acyltransferase: HUB94_05675.

## Further reactions
* Hexadecanoic acid <=> Palmitoyl-CoA. ATP + Hexadecanoic acid + CoA <=> AMP + Palmitoyl-CoA + Diphosphate (R01280, EC 6.2.1.3). Catalysed by long-chain-fatty-acid---CoA ligase: HUB94_16010, HUB94_04245, HUB94_05685, HUB94_12000.
* Primary alcohol <=> Aldehyde. Primary alcohol + NAD+ <=> Aldehyde + NADH + H+ (R00623, EC 1.1.1.1). Catalysed by alcohol dehydrogenase: HUB94_26025, HUB94_09585; S-(hydroxymethyl)glutathione dehydrogenase / alcohol dehydrogenase: HUB94_21000; acetaldehyde dehydrogenase / alcohol dehydrogenase: adhE (HUB94_05755).
* Aldehyde <=> Fatty acid. Aldehyde + NAD+ + H2O <=> Fatty acid + NADH + H+ (R00631, EC 1.2.1.3). Catalysed by aldehyde dehydrogenase (NAD+): HUB94_28210, HUB94_09590.
* Oxidized rubredoxin => Reduced rubredoxin. 2 Reduced rubredoxin + NAD+ + H+ <=> 2 Oxidized rubredoxin + NADH (R02000, EC 1.18.1.3). Catalysed by 3-phenylpropionate/trans-cinnamate dioxygenase ferredoxin reductase component: HUB94_25490.

The pathway described above: Fatty acid degradation - Paenibacillus cellulosilyticus
KEGG pathway pcel00071
Class: Metabolism > Lipid metabolism

## Modules complete in this genome
* beta-Oxidation, acyl-CoA synthesis (M00086)
